L-tryptophan degradation via kynurenine pathway in Advenella incenata

Class: Amino-acid degradation. Proteins placed by automatic annotation (unreviewed entries).

Sub-pathway: L-kynurenine from L-tryptophan
Step 1 of 2: tryptophan 2,3-dioxygenase (EC 1.13.11.11). Genes: kynA (EV681_1843, A0A4Q7VUK3)
  L-tryptophan + O2 = N-formyl-L-kynurenine [RHEA:24536]
Step 2 of 2: arylformamidase (EC 3.5.1.9). Genes: kynB (EV681_1845, A0A4Q7VU15)
  N-formyl-L-kynurenine + H2O = L-kynurenine + formate + H(+) [RHEA:13009]
